# Carbohydrate metabolism > nucleotide sugar biosynthesis > UDP-D-glucuronic acid biosynthesis > myo-inositol oxidation pathway (MIOP) > myo-inositol oxygenase

Organism: Oryza alta
Source: MapMan bin assignment (PLAZA 5.0)

Genes assigned to this bin (2):
- GWHGAZTO039320
- GWHGAZTO088033

Identifier: 3.13.3.2.1
Parent bin: Carbohydrate metabolism > nucleotide sugar biosynthesis > UDP-D-glucuronic acid biosynthesis > myo-inositol oxidation pathway (MIOP)
